Pathway: One carbon pool by folate - Cutibacterium modestum
KEGG pathway prl00670
Organism: Cutibacterium modestum (Prokaryotes > Bacteria > Actinomycetota > Cutibacterium)
Projected from a reference pathway through KEGG orthologs, so not all of it need apply to this organism.
Class: Metabolism > Metabolism of cofactors and vitamins

[C1-unit interconversion, prokaryotes (module M00140, complete in this genome)]
1) Tetrahydrofolate <=> 5,10-Methylenetetrahydrofolate. 5,10-Methylenetetrahydrofolate + Glycine + H2O <=> Tetrahydrofolate + L-Serine (R00945, EC 2.1.2.1). Catalysed by glycine hydroxymethyltransferase: BCB70_04650.
2) 5,10-Methylenetetrahydrofolate <=> 5,10-Methenyltetrahydrofolate. 5,10-Methylenetetrahydrofolate + NADP+ <=> 5,10-Methenyltetrahydrofolate + NADPH (R01220, EC 1.5.1.5). Catalysed by methylenetetrahydrofolate dehydrogenase (NADP+) / methenyltetrahydrofolate cyclohydrolase: BCB70_09660.
3) 5,10-Methenyltetrahydrofolate <=> 10-Formyltetrahydrofolate. 5,10-Methenyltetrahydrofolate + H2O <=> 10-Formyltetrahydrofolate + H+ (R01655, EC 3.5.4.9). Catalysed by methylenetetrahydrofolate dehydrogenase (NADP+) / methenyltetrahydrofolate cyclohydrolase: BCB70_09660.
4) 10-Formyltetrahydrofolate <=> Tetrahydrofolate. Tetrahydrofolate + Formate + ATP <=> ADP + Orthophosphate + 10-Formyltetrahydrofolate (R00943, EC 6.3.4.3). Catalysed by formate--tetrahydrofolate ligase: BCB70_06375.

[Further reactions]
* L-Methionine => S-Adenosyl-L-methionine. Orthophosphate + Diphosphate + S-Adenosyl-L-methionine <=> ATP + L-Methionine + H2O (R00177, EC 2.5.1.6). Catalysed by S-adenosylmethionine synthetase: BCB70_02555.
* 5-Methyltetrahydrofolate <=> Tetrahydrofolate. 5-Methyltetrahydrofolate + L-Homocysteine <=> Tetrahydrofolate + L-Methionine (R00946, EC 2.1.1.13). Catalysed by 5-methyltetrahydrofolate--homocysteine methyltransferase: BCB70_02595, BCB70_02605.
* Tetrahydrofolate <=> 5,10-Methylenetetrahydrofolate. [Protein]-S8-aminomethyldihydrolipoyllysine + Tetrahydrofolate <=> Dihydrolipoylprotein + 5,10-Methylenetetrahydrofolate + Ammonia (R04125, EC 2.1.2.10). Catalysed by glycine cleavage system T protein (aminomethyltransferase): BCB70_00315.
* 5,10-Methylenetetrahydrofolate <=> Dihydrofolate. dUMP + 5,10-Methylenetetrahydrofolate <=> Dihydrofolate + dTMP (R02101, EC 2.1.1.45). Catalysed by thymidylate synthase: BCB70_10070.
* Dihydrofolate <=> Tetrahydrofolate. Tetrahydrofolate + NAD+ <=> Dihydrofolate + NADH + H+ (R00936, EC 1.5.1.3). Catalysed by dihydrofolate reductase: BCB70_10075.
* Dihydrofolate <=> Tetrahydrofolate. Tetrahydrofolate + NADP+ <=> Dihydrofolate + NADPH + H+ (R00939, EC 1.5.1.3). Catalysed by dihydrofolate reductase: BCB70_10075.
* 5,10-Methylenetetrahydrofolate => 5-Methyltetrahydrofolate. 5-Methyltetrahydrofolate + NAD+ <=> 5,10-Methylenetetrahydrofolate + NADH + H+ (R07168, EC 1.5.1.54). Catalysed by methylenetetrahydrofolate reductase (NADH): BCB70_00255.
* 5,10-Methenyltetrahydrofolate => Folinic acid. Folinic acid <=> 5,10-Methenyltetrahydrofolate + H2O (R02300, EC 2.1.2.10). Catalysed by glycine cleavage system T protein (aminomethyltransferase): BCB70_00315.
* Folinic acid => 5,10-Methenyltetrahydrofolate. ATP + Folinic acid + H+ <=> ADP + Orthophosphate + 5,10-Methenyltetrahydrofolate (R02301, EC 6.3.3.2). Catalysed by 5-formyltetrahydrofolate cyclo-ligase: BCB70_03985.
* 5,10-Methenyltetrahydrofolate => Tetrahydrofolate. 5'-Phosphoribosylglycinamide + 5,10-Methenyltetrahydrofolate + H2O <=> 5'-Phosphoribosyl-N-formylglycinamide + Tetrahydrofolate (R04326, EC 2.1.2.2). Catalysed by phosphoribosylglycinamide formyltransferase 1: BCB70_09635.
* 10-Formyltetrahydrofolate => Tetrahydrofolate. 10-Formyltetrahydrofolate + H2O <=> Formate + Tetrahydrofolate (R00944, EC 3.5.1.10). Catalysed by formyltetrahydrofolate deformylase: purU (BCB70_09680).
* 10-Formyltetrahydrofolate <=> Tetrahydrofolate. 10-Formyltetrahydrofolate + 5'-Phosphoribosylglycinamide <=> Tetrahydrofolate + 5'-Phosphoribosyl-N-formylglycinamide (R04325, EC 2.1.2.2). Catalysed by phosphoribosylglycinamide formyltransferase 1: BCB70_09635.
* 10-Formyltetrahydrofolate <=> Tetrahydrofolate. 10-Formyltetrahydrofolate + 1-(5'-Phosphoribosyl)-5-amino-4-imidazolecarboxamide <=> Tetrahydrofolate + 1-(5'-Phosphoribosyl)-5-formamido-4-imidazolecarboxamide (R04560, EC 2.1.2.3). Catalysed by phosphoribosylaminoimidazolecarboxamide formyltransferase / IMP cyclohydrolase: BCB70_09640.
* Folate => Tetrahydrofolate. Tetrahydrofolate + 2 NAD+ <=> Folate + 2 NADH + 2 H+ (R00937, EC 1.5.1.3). Catalysed by dihydrofolate reductase: BCB70_10075.
* Folate => Tetrahydrofolate. Tetrahydrofolate + 2 NADP+ <=> Folate + 2 NADPH + 2 H+ (R00940, EC 1.5.1.3). Catalysed by dihydrofolate reductase: BCB70_10075.
* Folate <=> Dihydrofolate. Dihydrofolate + NAD+ <=> Folate + NADH + H+ (R02235, EC 1.5.1.3). Catalysed by dihydrofolate reductase: BCB70_10075.
* Folate <=> Dihydrofolate. Dihydrofolate + NADP+ <=> Folate + NADPH + H+ (R02236, EC 1.5.1.3). Catalysed by dihydrofolate reductase: BCB70_10075.

[Other genes on the map]
* BCB70_00305: glycine dehydrogenase (aminomethyl-transferring) [K00281; EC 1.4.4.2]
* BCB70_02745: dihydrolipoyl dehydrogenase [K00382; EC 1.8.1.4]
* BCB70_00310: glycine cleavage system protein H [K02437]
* BCB70_02020: glycine cleavage system protein H [K02437]

[Modules complete in this genome]
* C1-unit interconversion, prokaryotes (M00140)
* Glycine cleavage system (M00621)
